Organism: Pantherophis guttatus. Proteins placed by automatic annotation (unreviewed entries).

Sub-pathway: L-ascorbate from UDP-alpha-D-glucuronate
Step 4 of 4: L-gulonolactone oxidase (EC 1.1.3.8). Genes: LOC117667687 (A0A6P9C3N1)
  L-gulono-1,4-lactone + O2 = L-ascorbate + H2O2 + H(+) [RHEA:32363]

Pathway: L-ascorbate biosynthesis via UDP-alpha-D-glucuronate pathway (cofactor biosynthesis) in Pantherophis guttatus.
